# Toll and Imd signaling pathway - Ictalurus furcatus (blue catfish)
KEGG pathway ifu04624
Organism: Ictalurus furcatus (blue catfish) (Eukaryotes > Animals > Fishes > Siluriformes)
Genes are placed on KEGG's reference pathway by orthology. The organism may not use every step.
Class: Organismal Systems > Immune system

Insects, such as Drosophila, have evolved complex mechanisms to combat microbial infection. TOLL and IMD pathways are responsible for the immune response that functions through the production of antimicrobial peptides (AMPs). The TOLL pathway mainly detects fungi, Gram-positive bacteria and virulence factors (proteases et al.). Activation of the TOLL pathway results in degradation of Cactus and localization of Dorsal and Dif to the nucleus. On the other hand, the IMD pathway responses to Gram-negative bacteria and leads to the activation of Relish. Dorsal, Dif and Relish induce the transcriptional up-regulation of AMPs in the nucleus.

## Interactions and regulation (reference wiring, genes placed by orthology)
* Key: -> activation, -| inhibition, => induced expression, =| repressed expression, --- binding, -+- dissociation, ..> indirect effect, -/- lost interaction, ... state change.
* irak4 --- myd88; irak1
* irak1 -> nfkbiaa/nfkbiab (phosphorylation)
* nfkbiaa/nfkbiab --- rel
* fbxw11a/fbxw11b -> nfkbiaa/nfkbiab (ubiquitination)
* duox -> Hydrogen peroxide
* mapk12a group (mapk12a, mapk14a, mapk13, mapk11, mapk12b, mapk14b, zgc:171775) -> atf2 (phosphorylation)
* ube2d3 group (ube2d3, ube2d4, ube2d1a, ube2d1b, ube2d2, ube2d2l) --- ube2v2/ube2v1/128608025 [UBE2V]; birc2
* ube2v2/ube2v1/128608025 [UBE2V] --- ube2na
* birc2 --- ube2na
* birc2 --- casp10 group (casp10, casp8, 128615372 [CASP8], 128615745 [CASP8], 128621529 [CASP8]) (ubiquitination)
* casp10 group --- fadd
* map3k7 -> map2k7 (phosphorylation)
* map3k7 --- tab2
* map2k7 -> mapk8a group (mapk8a, mapk8b, mapk10, mapk9) (phosphorylation)
* ikbkb -> nfkb1 (phosphorylation)
* faf1 -| nfkb1

## Genes
* pglyrp6 (128599168): peptidoglycan recognition protein [K01446]
* pglyrp5 (128606854): peptidoglycan recognition protein [K01446]
* fadd (128613471): protein FADD [K02373]
* nfkb1 (128624033): nuclear factor NF-kappa-B p105 subunit isoform X1 [K02580]
* fbxw11a (128617700): F-box and WD repeat domain-containing 11-A isoform X1 [K03362]
* fbxw11b (128620127): F-box and WD repeat domain-containing 11-B isoform X1 [K03362]
* casp10 (128608904): caspase-8 isoform X1 [K04398; EC 3.4.22.61]
* casp8 (128615371): caspase-8 isoform X1 [K04398; EC 3.4.22.61]
* 128615372: caspase-8 isoform X1 [K04398; EC 3.4.22.61]
* 128615745: caspase-8-like [K04398; EC 3.4.22.61]
* 128621529: caspase-8 [K04398; EC 3.4.22.61]
* tab2 (128619228): TAK1-binding protein 2 [K04404]
* map3k7 (128619623): mitogen-activated protein kinase kinase kinase 7 isoform X1 [K04427; EC 2.7.11.25]
* map3k4 (128604520): mitogen-activated protein kinase kinase kinase 4 isoform X1 [K04428; EC 2.7.11.25]
* map2k7 (128601752): dual specificity mitogen-activated protein kinase kinase 7 isoform X1 [K04431; EC 2.7.12.2]
* mapk8a (128605628): mitogen-activated protein kinase 8 isoform X1 [K04440; EC 2.7.11.24]
* mapk8b (128616632): mitogen-activated protein kinase 8 isoform X1 [K04440; EC 2.7.11.24]
* mapk10 (128622154): mitogen-activated protein kinase 10 isoform X1 [K04440; EC 2.7.11.24]
* mapk9 (128622257): mitogen-activated protein kinase 9 isoform X1 [K04440; EC 2.7.11.24]
* mapk12a (128606602): mitogen-activated protein kinase 12 isoform X1 [K04441; EC 2.7.11.24]
* mapk14a (128607885): mitogen-activated protein kinase 14A isoform X1 [K04441; EC 2.7.11.24]
* mapk13 (128608142): mitogen-activated protein kinase 13 [K04441; EC 2.7.11.24]
* zgc:171775 (128619526): STKc_p38 domain-containing protein [K04441; EC 2.7.11.24]
* mapk11 (128623180): mitogen-activated protein kinase 11 isoform X1 [K04441; EC 2.7.11.24]
* mapk12b (128623182): mitogen-activated protein kinase 12b [K04441; EC 2.7.11.24]
* mapk14b (128625232): mitogen-activated protein kinase 14B isoform X1 [K04441; EC 2.7.11.24]
* jun (128601161): transcription factor AP-1 [K04448]
* june (128603833): junE proto-oncogene, AP-1 transcription factor subunit [K04448]
* 128610446: transcription factor Jun-like [K04448]
* atf2 (128608891): cyclic AMP-dependent transcription factor ATF-2 [K04450]
* myd88 (128599684): myeloid differentiation primary response protein MyD88 [K04729]
* irak1 (128608186): interleukin-1 receptor-associated kinase 1 isoform X1 [K04730; EC 2.7.11.1]
* irak4 (128618080): interleukin-1 receptor-associated kinase 4 [K04733; EC 2.7.11.1]
* nfkbiaa (128601495): nuclear factor of kappa light polypeptide gene enhancer in B-cells inhibitor, alpha a [K04734]
* nfkbiab (128612794): nuclear factor of kappa light polypeptide gene enhancer in B-cells inhibitor, alpha b [K04734]
* ube2d3 (128605451): ubiquitin-conjugating enzyme E2 D3 isoform X1 [K06689; EC 2.3.2.23]
* ube2d4 (128607353): ubiquitin-conjugating enzyme E2 D4 [K06689; EC 2.3.2.23]
* ube2d1a (128612947): ubiquitin-conjugating enzyme E2 D1a [K06689; EC 2.3.2.23]
* ube2d1b (128616551): ubiquitin-conjugating enzyme E2 D1b isoform X1 [K06689; EC 2.3.2.23]
* ube2d2 (128617936): ubiquitin-conjugating enzyme E2 D2 [K06689; EC 2.3.2.23]
* ube2d2l (128624094): ubiquitin-conjugating enzyme E2D 2 (UBC4/5 homolog, yeast), like [K06689; EC 2.3.2.23]
* ikbkb (128607709): inhibitor of nuclear factor kappa-B kinase subunit beta isoform X1 [K07209; EC 2.7.11.10]
* rel (128605772): proto-oncogene c-Rel isoform X1 [K09254]
* ank2a (128604119): ankyrin-2 [K09255]
* ank2b (128609899): ankyrin-2b isoform X1 [K09255]
* ube2na (128606627): ubiquitin-conjugating enzyme E2Na isoform X1 [K10580; EC 2.3.2.23]
* ube2v2 (128599651): ubiquitin-conjugating enzyme E2 variant [K10704]
* 128608025: ubiquitin-conjugating enzyme E2 variant [K10704]
* ube2v1 (128625026): ubiquitin-conjugating enzyme E2 variant [K10704]
* duox (128618319): dual oxidase 1 [K13411; EC 1.6.3.1, 1.11.1.-]
* birc2 (128622207): baculoviral IAP repeat-containing protein 2 [K16060]
* faf1 (128607976): FAS-associated factor 1 [K20703]
